Organism: Carpinus fangiana
Source: MapMan bin assignment (PLAZA 5.0)

DMT superfamily (89):
Cfa000982, Cfa000983, Cfa000984, Cfa000985, Cfa001164, Cfa001220, Cfa001375, Cfa001514, Cfa001515, Cfa002288, Cfa002406, Cfa002663, Cfa002780, Cfa002811, Cfa002812, Cfa002892, Cfa003318, Cfa003364, Cfa003691, Cfa004176, Cfa005189, Cfa005477, Cfa006231, Cfa006731, Cfa006922,
Cfa007139, Cfa007453, Cfa007454, Cfa007489, Cfa007634, Cfa008019, Cfa008162, Cfa008328, Cfa008816, Cfa008883, Cfa009009, Cfa009120, Cfa009121, Cfa009122, Cfa009124, Cfa009125, Cfa009837, Cfa009880, Cfa011035, Cfa011303, Cfa011440, Cfa011667, Cfa011877, Cfa011878, Cfa011957,
Cfa012050, Cfa012096, Cfa012290, Cfa012371, Cfa012372, Cfa012724, Cfa012849, Cfa012915, Cfa012916, Cfa013163, Cfa013294, Cfa013327, Cfa013480, Cfa013716, Cfa013894, Cfa014179, Cfa015724, Cfa015774, Cfa015786, Cfa016000, Cfa016010, Cfa016142, Cfa016585, Cfa017265, Cfa017434,
Cfa017974, Cfa018212, Cfa018283, Cfa019084, Cfa019446, Cfa020394, Cfa021437, Cfa022716, Cfa023196, Cfa023581, Cfa024649, Cfa024675, Cfa025011, Cfa026007

OPT family (17):
Cfa000043, Cfa004807, Cfa006985, Cfa007208, Cfa008016, Cfa008731, Cfa011929, Cfa011930, Cfa011939, Cfa013420, Cfa013825, Cfa016197, Cfa016918, Cfa017856, Cfa017858, Cfa026348, Cfa026434

ZIP family (15):
Cfa019381, Cfa026878, Cfa019382, Cfa022222, Cfa011529, Cfa010189, Cfa020210, Cfa021699, Cfa023027, Cfa000729, Cfa011732, Cfa009743, Cfa017003, Cfa017958, Cfa008814

VIT family (7):
Cfa004114, Cfa004156, Cfa004175, Cfa005573, Cfa015046, Cfa018332, Cfa021163

Transporter (79):
Cfa000124, Cfa000488, Cfa000507, Cfa001365, Cfa001411, Cfa001598, Cfa002079, Cfa002655, Cfa003359, Cfa003436, Cfa003548, Cfa003830, Cfa003835, Cfa004352, Cfa004576, Cfa005696, Cfa005862, Cfa006050, Cfa006581, Cfa007108, Cfa007154, Cfa007175, Cfa008952, Cfa009567, Cfa009748,
Cfa009750, Cfa010758, Cfa011253, Cfa011631, Cfa012433, Cfa012435, Cfa012841, Cfa013167, Cfa013634, Cfa013694, Cfa014181, Cfa014640, Cfa015374, Cfa015605, Cfa015854, Cfa016359, Cfa017130, Cfa017264, Cfa017308, Cfa017971, Cfa018003, Cfa018278, Cfa018342, Cfa018695, Cfa018723,
Cfa019136, Cfa019328, Cfa020994, Cfa021440, Cfa022461, Cfa022525, Cfa022584, Cfa022979, Cfa023899, Cfa023933, Cfa024278, Cfa024352, Cfa024679, Cfa024786, Cfa024829, Cfa025158, Cfa025208, Cfa025334, Cfa025359, Cfa025492, Cfa025575, Cfa025774, Cfa025940, Cfa025983, Cfa026024,
Cfa026058, Cfa026466, Cfa026597, Cfa026675

Anion channel / anion:proton antiporter (8):
Cfa015621, Cfa007239, Cfa002296, Cfa016967, Cfa004451, Cfa004454, Cfa004934, Cfa020943

Nucleoside transporter (3):
Cfa000338, Cfa014509, Cfa009136

Phosphate transporter (1):
Cfa009211

Glycerate:glycolate transporter (1):
Cfa012552

Potassium/sodium cation transporter (3):
Cfa020720, Cfa020718, Cfa026563

MFS superfamily (170):
Cfa016193 Cfa013625 Cfa004269 Cfa014131 Cfa001794 Cfa021308 Cfa024502 Cfa003692 Cfa019009 Cfa019765 Cfa002164 Cfa010428 Cfa014760 Cfa001932 Cfa012957 Cfa019901 Cfa014762 Cfa014048 Cfa017252 Cfa012961 Cfa003909 Cfa020887 Cfa019006 Cfa018607 Cfa010912
Cfa021137 Cfa014758 Cfa017290 Cfa024657 Cfa017650 Cfa019019 Cfa004287 Cfa000920 Cfa002100 Cfa018162 Cfa009910 Cfa002679 Cfa001799 Cfa012951 Cfa014761 Cfa001792 Cfa012963 Cfa010290 Cfa005222 Cfa008169 Cfa015666 Cfa014322 Cfa007220 Cfa010038 Cfa003230
Cfa001854 Cfa021490 Cfa002272 Cfa016155 Cfa007912 Cfa017100 Cfa001793 Cfa001842 Cfa024641 Cfa006072 Cfa002677 Cfa001929 Cfa006812 Cfa002102 Cfa012952 Cfa000081 Cfa019017 Cfa015872 Cfa001410 Cfa019005 Cfa012953 Cfa007478 Cfa010351 Cfa012643 Cfa024074
Cfa005293 Cfa011383 Cfa020374 Cfa015084 Cfa017256 Cfa003229 Cfa001790 Cfa007105 Cfa017243 Cfa019007 Cfa010039 Cfa018207 Cfa017305 Cfa001586 Cfa005032 Cfa012960 Cfa017639 Cfa021564 Cfa005025 Cfa015085 Cfa021565 Cfa003234 Cfa014013 Cfa010426 Cfa014586
Cfa018606 Cfa011639 Cfa002257 Cfa010908 Cfa005622 Cfa014808 Cfa004314 Cfa023719 Cfa010040 Cfa012959 Cfa014127 Cfa017288 Cfa021663 Cfa017310 Cfa010911 Cfa010427 Cfa004098 Cfa020993 Cfa016154 Cfa020932 Cfa011258 Cfa011555 Cfa019008 Cfa005750 Cfa009045
Cfa010914 Cfa004316 Cfa011384 Cfa011001 Cfa010915 Cfa009046 Cfa012965 Cfa017238 Cfa005026 Cfa000407 Cfa012964 Cfa006528 Cfa007394 Cfa017291 Cfa016134 Cfa014759 Cfa002029 Cfa004878 Cfa002468 Cfa001585 Cfa007933 Cfa016133 Cfa015268 Cfa001789 Cfa010913
Cfa001791 Cfa003363 Cfa012956 Cfa009005 Cfa014757 Cfa011215 Cfa002467 Cfa012950 Cfa009458 Cfa009912 Cfa021632 Cfa016105 Cfa013509 Cfa004286 Cfa015758 Cfa009654 Cfa004443 Cfa020901 Cfa001231 Cfa023484

Manganese/calcium cation transporter (2):
Cfa012268, Cfa014870

Fatty acid transporter (2):
Cfa010679, Cfa020361

MPC pyruvate complex (3):
Cfa000117, Cfa018864, Cfa020280

Plastidial nitrite transporter (1):
Cfa025984

Plastidial iron permease (1):
Cfa004574

Choline transporter (1):
Cfa020557

APC superfamily (127):
Cfa002197 Cfa018123 Cfa025825 Cfa013222 Cfa013187 Cfa002702 Cfa005980 Cfa011216 Cfa001213 Cfa005230 Cfa012465 Cfa000846 Cfa015705 Cfa002192 Cfa002033 Cfa010158 Cfa016947 Cfa010089 Cfa006875 Cfa021506 Cfa017884 Cfa012328 Cfa005602 Cfa019081 Cfa024263
Cfa019459 Cfa001225 Cfa000634 Cfa010563 Cfa010079 Cfa007156 Cfa001541 Cfa018873 Cfa000404 Cfa015926 Cfa013728 Cfa001239 Cfa017710 Cfa018618 Cfa008977 Cfa009599 Cfa020633 Cfa007267 Cfa009311 Cfa009465 Cfa003279 Cfa016476 Cfa019263 Cfa025706 Cfa018488
Cfa020713 Cfa005287 Cfa018111 Cfa000692 Cfa012330 Cfa016427 Cfa005986 Cfa013765 Cfa005631 Cfa009401 Cfa024701 Cfa012263 Cfa009466 Cfa000836 Cfa008621 Cfa006182 Cfa001137 Cfa009130 Cfa027364 Cfa021020 Cfa011727 Cfa017232 Cfa012606 Cfa002060 Cfa009600
Cfa019142 Cfa016468 Cfa001883 Cfa017346 Cfa001934 Cfa007717 Cfa018124 Cfa007087 Cfa006864 Cfa016949 Cfa014044 Cfa005630 Cfa018896 Cfa004648 Cfa005977 Cfa020099 Cfa017711 Cfa016948 Cfa019264 Cfa009109 Cfa005218 Cfa004865 Cfa011380 Cfa005324 Cfa000693
Cfa015980 Cfa007442 Cfa015925 Cfa001350 Cfa024825 Cfa018562 Cfa000691 Cfa001378 Cfa008832 Cfa011086 Cfa000844 Cfa009108 Cfa007046 Cfa004082 Cfa002699 Cfa025730 Cfa025019 Cfa012826 Cfa011217 Cfa022021 Cfa004669 Cfa000847 Cfa008708 Cfa005367 Cfa002024
Cfa001138 Cfa000629

MOP superfamily (50):
Cfa004365, Cfa021429, Cfa004011, Cfa003901, Cfa001219, Cfa015802, Cfa021314, Cfa017118, Cfa015813, Cfa018452, Cfa012813, Cfa019710, Cfa009365, Cfa011158, Cfa005082, Cfa015509, Cfa015811, Cfa023539, Cfa009957, Cfa013523, Cfa019711, Cfa017049, Cfa020698, Cfa004367, Cfa015809,
Cfa015807, Cfa010763, Cfa018211, Cfa015800, Cfa017909, Cfa021845, Cfa025118, Cfa014406, Cfa009769, Cfa015812, Cfa009206, Cfa005080, Cfa008145, Cfa019880, Cfa003169, Cfa016276, Cfa012103, Cfa020570, Cfa025473, Cfa005092, Cfa015808, Cfa012037, Cfa015419, Cfa016849, Cfa011157

BART superfamily (21):
Cfa007099, Cfa007868, Cfa018369, Cfa014147, Cfa023284, Cfa008612, Cfa006271, Cfa010034, Cfa006261, Cfa003304, Cfa007117, Cfa004493, Cfa019991, Cfa008580, Cfa016994, Cfa007514, Cfa010672, Cfa019659, Cfa010314, Cfa011005, Cfa012043

TOC superfamily (18):
Cfa010448, Cfa018745, Cfa009407, Cfa004298, Cfa019509, Cfa018380, Cfa006643, Cfa011967, Cfa016413, Cfa018744, Cfa005248, Cfa018377, Cfa002086, Cfa016505, Cfa016366, Cfa006644, Cfa019099, Cfa006023

IT superfamily (13):
Cfa000090, Cfa007585, Cfa016382, Cfa009768, Cfa016266, Cfa000089, Cfa008786, Cfa008937, Cfa004570, Cfa008940, Cfa005679, Cfa014746, Cfa008938

CPA superfamily (22):
Cfa003106, Cfa004776, Cfa006031, Cfa006499, Cfa006541, Cfa010695, Cfa010696, Cfa010793, Cfa011774, Cfa011775, Cfa011785, Cfa012277, Cfa012279, Cfa012360, Cfa015081, Cfa015499, Cfa015764, Cfa017416, Cfa017948, Cfa020249, Cfa020251, Cfa027298

CDF superfamily (31):
Cfa001540, Cfa002138, Cfa002977, Cfa005908, Cfa005987, Cfa006559, Cfa007479, Cfa009627, Cfa011582, Cfa011891, Cfa014189, Cfa014696, Cfa016946, Cfa017712, Cfa017713, Cfa019385, Cfa019386, Cfa019387, Cfa019388, Cfa019605, Cfa019607, Cfa020142, Cfa021190, Cfa021402, Cfa021977,
Cfa023158, Cfa023503, Cfa024466, Cfa024758, Cfa025013, Cfa026694

MapMan bin: Solute transport > carrier-mediated transport
Identifier: 24.2
Parent bin: Solute transport
Child terms with annotated genes: Solute transport > carrier-mediated transport > DMT superfamily (89); Solute transport > carrier-mediated transport > OPT family (17); Solute transport > carrier-mediated transport > ZIP family (15); Solute transport > carrier-mediated transport > VIT family (7); Solute transport > carrier-mediated transport > solute transporter (MTCC) (79); Solute transport > carrier-mediated transport > anion channel / anion:proton antiporter (CLC) (8); Solute transport > carrier-mediated transport > nucleoside transporter (ENT) (3); Solute transport > carrier-mediated transport > phosphate transporter (PHT2) (1); Solute transport > carrier-mediated transport > glycerate:glycolate transporter (PLGG1) (1); Solute transport > carrier-mediated transport > potassium/sodium cation transporter (HKT) (3); Solute transport > carrier-mediated transport > MFS superfamily (170); Solute transport > carrier-mediated transport > manganese/calcium cation transporter (BICAT) (2); Solute transport > carrier-mediated transport > fatty acid transporter (FAX) (2); Solute transport > carrier-mediated transport > MPC pyruvate carrier complex (3); Solute transport > carrier-mediated transport > plastidial nitrite transporter (NITR2) (1); Solute transport > carrier-mediated transport > plastidial iron permease (PIC1) (1); Solute transport > carrier-mediated transport > choline transporter (CHER/CTL1) (1); Solute transport > carrier-mediated transport > APC superfamily (127); Solute transport > carrier-mediated transport > MOP superfamily (50); Solute transport > carrier-mediated transport > BART superfamily (21); Solute transport > carrier-mediated transport > TOC superfamily (18); Solute transport > carrier-mediated transport > IT superfamily (13); Solute transport > carrier-mediated transport > CPA superfamily (22); Solute transport > carrier-mediated transport > CDF superfamily (31)
